Limonene and pinene degradation - Pendulispora albinea
KEGG pathway palj00903
Organism: Pendulispora albinea (Prokaryotes > Bacteria > Myxococcota > Pendulispora)
Derived from the reference map by orthology, which does not show that the pathway is active here.
Only part of this genome's gene assignments is listed here.
Class: Metabolism > Metabolism of terpenoids and polyketides

Reactions
- Perillyl aldehyde => Perillic acid. Perillyl aldehyde + H2O + NAD+ <=> Perillic acid + NADH + H+ (R06366, EC 1.2.1.3). Catalysed by aldehyde dehydrogenase (NAD+): LZC94_26545.
